Pathway: Porphyrin metabolism - Desulfitobacterium dichloroeliminans
KEGG pathway ddl00860
Organism: Desulfitobacterium dichloroeliminans (Prokaryotes > Bacteria > Clostridia > Desulfitobacterium)
Derived from the reference map by orthology, which does not show that the pathway is active here.
Class: Metabolism > Metabolism of cofactors and vitamins

Porphyrins are a group of chemical compounds with the backbone ring structure consisting of four linked pyrrole units. Metal complexes of porphyrins, as well as those of corrinoids with the one-carbon shorter ring structure, play important biological roles. They include iron-containing heme, magnesium-containing chlorophyll, nickel-containing coenzyme F430 and cobalt-containing cobamide (such as vitamin B12 coenzyme) as shown in this map.

Heme biosynthesis, archaea, siroheme => heme (module M00847, complete in this genome)
1) Siroheme => 12,18-Didecarboxysiroheme. Siroheme <=> 12,18-Didecarboxysiroheme + 2 CO2 (R12000, EC 4.1.1.111). Catalysed by siroheme decarboxylase: Desdi_2313.
2) 12,18-Didecarboxysiroheme <=> Fe-coproporphyrin III (R12001). Catalysed by Fe-coproporphyrin III synthase: Desdi_2316.
3) Fe-coproporphyrin III => Heme. Fe-coproporphyrin III + 2 S-Adenosyl-L-methionine <=> Heme + 2 CO2 + 2 5'-Deoxyadenosine + 2 L-Methionine (R12002, EC 1.3.98.6). Catalysed by AdoMet-dependent heme synthase: Desdi_2314.

Cobalamin biosynthesis, anaerobic, uroporphyrinogen III => sirohydrochlorin => cobyrinate a,c-diamide (module M00924, partly present)
1) Uroporphyrinogen III => Precorrin 2. 2 S-Adenosyl-L-methionine + Uroporphyrinogen III <=> 2 S-Adenosyl-L-homocysteine + Precorrin 2 (R03194, EC 2.1.1.107). Catalysed by uroporphyrinogen III methyltransferase / synthase: Desdi_2317.
2) Precorrin 2 => Sirohydrochlorin. Precorrin 2 + NAD+ <=> Sirohydrochlorin + NADH + H+ (R03947, EC 1.3.1.76). Catalysed by precorrin-2 dehydrogenase: Desdi_2320.
3) Sirohydrochlorin => Cobalt-sirohydrochlorin. Reaction R05807. No gene is listed for this step.
4) Cobalt-sirohydrochlorin => Cobalt-factor III. Cobalt-sirohydrochlorin + S-Adenosyl-L-methionine <=> Cobalt-factor III + S-Adenosyl-L-homocysteine (R05808, EC 2.1.1.151). Catalysed by precorrin-2/cobalt-factor-2 C20-methyltransferase: Desdi_1020.
5) Cobalt-factor III => Cobalt-precorrin 4. S-Adenosyl-L-methionine + Cobalt-factor III + Reduced acceptor <=> S-Adenosyl-L-homocysteine + Cobalt-precorrin 4 + Acceptor (R11580, EC 2.1.1.272). Catalysed by precorrin-3B C17-methyltransferase / cobalt-factor III methyltransferase: Desdi_1023.
6) Cobalt-precorrin 4 => Cobalt-precorrin 5A. Cobalt-precorrin 4 + S-Adenosyl-L-methionine <=> Cobalt-precorrin 5A + S-Adenosyl-L-homocysteine (R05810, EC 2.1.1.271). Catalysed by precorrin-4/cobalt-precorrin-4 C11-methyltransferase: Desdi_1021.
7) Cobalt-precorrin 5A => Cobalt-precorrin 5B. Cobalt-precorrin 5A + H2O <=> Cobalt-precorrin 5B + Acetaldehyde (R07772, EC 3.7.1.12). Catalysed by cobalt-precorrin 5A hydrolase: Desdi_1022.
8) Cobalt-precorrin 5B => Cobalt-precorrin 6. Cobalt-precorrin 5B + S-Adenosyl-L-methionine <=> Cobalt-precorrin 6 + S-Adenosyl-L-homocysteine (R07773, EC 2.1.1.195). Catalysed by cobalt-precorrin-5B (C1)-methyltransferase: Desdi_0492, Desdi_1018.
9) Cobalt-precorrin 6 => Cobalt-dihydro-precorrin 6. Cobalt-precorrin 6 + NADH + H+ <=> Cobalt-dihydro-precorrin 6 + NAD+ (R05812, EC 1.3.1.106). Catalysed by precorrin-6A/cobalt-precorrin-6A reductase: Desdi_1024.
10) Cobalt-dihydro-precorrin 6 => Cobalt-precorrin 7. Cobalt-dihydro-precorrin 6 + S-Adenosyl-L-methionine <=> Cobalt-precorrin 7 + S-Adenosyl-L-homocysteine + CO2 (R07774, EC 2.1.1.196). Catalysed by precorrin-6B C5,15-methyltransferase / cobalt-precorrin-6B C5,C15-methyltransferase: Desdi_1019.
11) Cobalt-precorrin 7 => Cobalt-precorrin 8. Cobalt-precorrin 7 + S-Adenosyl-L-methionine <=> Cobalt-precorrin 8 + S-Adenosyl-L-homocysteine (R07775, EC 2.1.1.289). Catalysed by precorrin-6B C5,15-methyltransferase / cobalt-precorrin-6B C5,C15-methyltransferase: Desdi_1019.
12) Cobalt-precorrin 8 <=> Cobyrinate (R05814, EC 5.4.99.60). Catalysed by precorrin-8X/cobalt-precorrin-8 methylmutase: Desdi_1026.
13) Cobyrinate => Cob(II)yrinate a,c diamide. Cobyrinate + 2 L-Glutamine + 2 ATP + 2 H2O <=> Cob(II)yrinate a,c diamide + 2 L-Glutamate + 2 ADP + 2 Orthophosphate (R05815, EC 6.3.5.11). Catalysed by cobyrinic acid a,c-diamide synthase: Desdi_0252, Desdi_1029.

Cobalamin biosynthesis, cobyrinate a,c-diamide => cobalamin (module M00122, partly present)
1) Cob(II)yrinate a,c diamide => Adenosyl cobyrinate a,c diamide. 2 ATP + 2 Cob(II)yrinate a,c diamide + [Reduced NADPH---hemoprotein reductase] <=> 2 Triphosphate + 2 Adenosyl cobyrinate a,c diamide + [Oxidized NADPH---hemoprotein reductase] (R12184, EC 2.5.1.17). Catalysed by cob(I)alamin adenosyltransferase: Desdi_1030, Desdi_2083.
2) Adenosyl cobyrinate a,c diamide => Adenosyl cobyrinate hexaamide. Adenosyl cobyrinate a,c diamide + 4 L-Glutamine + 4 ATP + 4 H2O <=> Adenosyl cobyrinate hexaamide + 4 L-Glutamate + 4 Orthophosphate + 4 ADP (R05225, EC 6.3.5.10). Catalysed by adenosylcobyric acid synthase: Desdi_1027.
3) Adenosyl cobyrinate hexaamide => Adenosyl cobinamide. ATP + Adenosyl cobyrinate hexaamide + (R)-1-Aminopropan-2-ol <=> ADP + Orthophosphate + Adenosyl cobinamide (R07302, EC 6.3.1.10). Catalysed by adenosylcobinamide-phosphate synthase: Desdi_1028.
4) Adenosyl cobinamide => Adenosyl cobinamide phosphate. Adenosyl cobinamide + ATP <=> Adenosyl cobinamide phosphate + ADP (R05221, EC 2.7.1.156). Catalysed by adenosylcobinamide kinase / adenosylcobinamide-phosphate guanylyltransferase: Desdi_2286. Alternatively: Adenosyl cobinamide + GTP <=> Adenosyl cobinamide phosphate + GDP (R06558, EC 2.7.1.156). Catalysed by adenosylcobinamide kinase / adenosylcobinamide-phosphate guanylyltransferase: Desdi_2286.
- Alternative to steps 3-4: Adenosyl cobyrinate hexaamide => Adenosyl cobinamide phosphate. Adenosyl cobyrinate hexaamide + D-1-Aminopropan-2-ol O-phosphate + ATP <=> Adenosyl cobinamide phosphate + ADP + Orthophosphate (R06529, EC 6.3.1.10). Catalysed by adenosylcobinamide-phosphate synthase: Desdi_1028.
5) Adenosyl cobinamide phosphate => Adenosine-GDP-cobinamide. Adenosyl cobinamide phosphate + GTP <=> Adenosine-GDP-cobinamide + Diphosphate (R05222, EC 2.7.7.62). Catalysed by adenosylcobinamide kinase / adenosylcobinamide-phosphate guanylyltransferase: Desdi_2286.
6) New starting compound: Dimethylbenzimidazole => N1-(5-Phospho-alpha-D-ribosyl)-5,6-dimethylbenzimidazole. Nicotinate D-ribonucleotide + Dimethylbenzimidazole <=> Nicotinate + N1-(5-Phospho-alpha-D-ribosyl)-5,6-dimethylbenzimidazole + H+ (R04148, EC 2.4.2.21). Catalysed by nicotinate-nucleotide--dimethylbenzimidazole phosphoribosyltransferase: Desdi_2285.
7) N1-(5-Phospho-alpha-D-ribosyl)-5,6-dimethylbenzimidazole => alpha-Ribazole. Reaction R04594. No gene is listed for this step.
8) Adenosine-GDP-cobinamide + alpha-Ribazole => Cobamide coenzyme. Cobamide coenzyme + GMP <=> Adenosine-GDP-cobinamide + alpha-Ribazole (R05223, EC 2.7.8.26). Catalysed by adenosylcobinamide-GDP ribazoletransferase: Desdi_2287.

Cobalamin biosynthesis, aerobic, uroporphyrinogen III => precorrin 2 => cobyrinate a,c-diamide (module M00925, partly present)
1) Uroporphyrinogen III => Precorrin 2. Reaction R03194 (Desdi_2317), as in step 1 of module M00924.
2) Precorrin 2 => Precorrin 3A. S-Adenosyl-L-methionine + Precorrin 2 <=> S-Adenosyl-L-homocysteine + Precorrin 3A + H+ (R03948, EC 2.1.1.130). Catalysed by precorrin-2/cobalt-factor-2 C20-methyltransferase: Desdi_1020.
3) Precorrin 3A => Precorrin 3B. Reaction R05217. No gene is listed for this step.
4) Precorrin 3B => Precorrin 4. S-Adenosyl-L-methionine + Precorrin 3B <=> S-Adenosyl-L-homocysteine + Precorrin 4 (R05180, EC 2.1.1.131). Catalysed by precorrin-3B C17-methyltransferase / cobalt-factor III methyltransferase: Desdi_1023.
5) Precorrin 4 => Precorrin 5. S-Adenosyl-L-methionine + Precorrin 4 <=> S-Adenosyl-L-homocysteine + Precorrin 5 (R05181, EC 2.1.1.133). Catalysed by precorrin-4/cobalt-precorrin-4 C11-methyltransferase: Desdi_1021.
6) Precorrin 5 => Precorrin 6X. Reaction R05219. No gene is listed for this step.
7) Precorrin 6X => Precorrin 6Y. Precorrin 6Y + NADP+ <=> Precorrin 6X + NADPH + H+ (R05150, EC 1.3.1.54). Catalysed by precorrin-6A/cobalt-precorrin-6A reductase: Desdi_1024.
8) Precorrin 6Y => Precorrin 8X. 2 S-Adenosyl-L-methionine + Precorrin 6Y <=> 2 S-Adenosyl-L-homocysteine + Precorrin 8X + CO2 (R05149, EC 2.1.1.132). Catalysed by precorrin-6B C5,15-methyltransferase / cobalt-precorrin-6B C5,C15-methyltransferase: Desdi_1019.
9) Precorrin 8X <=> Hydrogenobyrinate (R05177, EC 5.4.99.61). Catalysed by precorrin-8X/cobalt-precorrin-8 methylmutase: Desdi_1026.
10) Hydrogenobyrinate => Hydrogenobyrinate a,c diamide. Hydrogenobyrinate + 2 L-Glutamine + 2 ATP + 2 H2O <=> Hydrogenobyrinate a,c diamide + 2 Orthophosphate + 2 L-Glutamate + 2 ADP (R05224, EC 6.3.5.9). Catalysed by cobyrinic acid a,c-diamide synthase: Desdi_0252, Desdi_1029.
11) Hydrogenobyrinate a,c diamide => Cob(II)yrinate a,c diamide. Reaction R05227. No gene is listed for this step.

Siroheme biosynthesis, glutamyl-tRNA => siroheme (module M00846, partly present)
1) L-Glutamyl-tRNA(Glu) => (S)-4-Amino-5-oxopentanoate. L-Glutamyl-tRNA(Glu) + NADPH + H+ <=> (S)-4-Amino-5-oxopentanoate + tRNA(Glu) + NADP+ (R04109, EC 1.2.1.70). Catalysed by glutamyl-tRNA reductase: Desdi_2319.
2) (S)-4-Amino-5-oxopentanoate => 5-Aminolevulinate. 5-Aminolevulinate <=> (S)-4-Amino-5-oxopentanoate (R02272, EC 5.4.3.8). Catalysed by glutamate-1-semialdehyde 2,1-aminomutase: Desdi_2312.
3) 5-Aminolevulinate => Porphobilinogen. 2 5-Aminolevulinate <=> Porphobilinogen + 2 H2O (R00036, EC 4.2.1.24). Catalysed by porphobilinogen synthase: Desdi_2315.
4) Porphobilinogen => Hydroxymethylbilane. 4 Porphobilinogen + H2O <=> Hydroxymethylbilane + 4 Ammonia (R00084, EC 2.5.1.61). Catalysed by hydroxymethylbilane synthase: Desdi_2318.
5) Hydroxymethylbilane => Uroporphyrinogen III. Hydroxymethylbilane <=> Uroporphyrinogen III + H2O (R03165, EC 4.2.1.75). Catalysed by uroporphyrinogen III methyltransferase / synthase: Desdi_2317.
6) Uroporphyrinogen III => Precorrin 2. Reaction R03194 (Desdi_2317), as in step 1 of module M00924.
7) Precorrin 2 => Sirohydrochlorin. Reaction R03947 (Desdi_2320), as in step 2 of module M00924.
8) Sirohydrochlorin => Siroheme. Reaction R02864. No gene is listed for this step.

Further reactions
- Uroporphyrinogen III => Coproporphyrinogen III. Uroporphyrinogen III <=> Coproporphyrinogen III + 4 CO2 (R03197, EC 4.1.1.37). Catalysed by uroporphyrinogen decarboxylase: Desdi_0154, Desdi_2549.
- Cob(I)yrinate a,c diamide => Adenosyl cobyrinate a,c diamide. Cob(I)yrinate a,c diamide + ATP <=> Adenosyl cobyrinate a,c diamide + Triphosphate (R05220, EC 2.5.1.17). Catalysed by cob(I)alamin adenosyltransferase: Desdi_1030, Desdi_2083.
- Uroporphyrinogen I => Coproporphyrinogen I. Uroporphyrinogen I <=> Coproporphyrinogen I + 4 CO2 (R04972, EC 4.1.1.37). Catalysed by uroporphyrinogen decarboxylase: Desdi_0154, Desdi_2549.
- Cob(I)alamin => Cobamide coenzyme. ATP + Cob(I)alamin <=> Triphosphate + Cobamide coenzyme (R01492, EC 2.5.1.17). Catalysed by cob(I)alamin adenosyltransferase: Desdi_1030, Desdi_2083.
- L-Threonine => L-Threonine O-3-phosphate. L-Threonine + ATP <=> L-Threonine O-3-phosphate + ADP (R06531, EC 2.7.1.177). Catalysed by L-threonine kinase: Desdi_1031.
- L-Threonine O-3-phosphate => D-1-Aminopropan-2-ol O-phosphate. L-Threonine O-3-phosphate <=> D-1-Aminopropan-2-ol O-phosphate + CO2 (R06530, EC 4.1.1.81). Catalysed by threonine-phosphate decarboxylase: Desdi_1032.
- Cobinamide => Adenosyl cobinamide. ATP + Cobinamide <=> Triphosphate + Adenosyl cobinamide (R07268, EC 2.5.1.17). Catalysed by cob(I)alamin adenosyltransferase: Desdi_1030, Desdi_2083.

Compounds on the reference map, across all species
L-Glutamate; Heme; Glycine; L-Threonine; Cobamide coenzyme; 5-Aminolevulinate; Bilirubin; Biliverdin; Cytochrome c; Cob(II)alamin; Siroheme; Cob(I)alamin; Porphobilinogen; Aquacob(III)alamin; Hydroxymethylbilane; Uroporphyrinogen III; Protoporphyrinogen IX; Hemoglobin; Chlorophyllide; Protoporphyrin; Precorrin 2; Uroporphyrin III; 4,5-Dioxopentanoate; Cyanocobalamin; Protochlorophyllide; L-Glutamyl-tRNA(Glu); Transferrin[Fe(II)]2; Dimethylbenzimidazole; Transferrin[Fe(III)]2; (R)-1-Aminopropan-2-ol; Coproporphyrinogen III; Aminoimidazole ribotide; Magnesium protoporphyrin; (S)-4-Amino-5-oxopentanoate; D-1-Aminopropan-2-ol O-phosphate; Magnesium protoporphyrin monomethyl ester; N1-(5-Phospho-alpha-D-ribosyl)-5,6-dimethylbenzimidazole; Chlorophyll a; Chlorophyll b; Uroporphyrinogen I; Uroporphyrin I; Coproporphyrinogen I; Coproporphyrin I; Coproporphyrin III; Precorrin 3A; Cobyrinate; Cobinamide; alpha-Ribazole; Coenzyme F430; Sirohydrochlorin; Apoferritin; Apotransferrin; Oxyhemoglobin; Myoglobin; Cytochrome a; Catalase; Peroxidase; (3Z)-Phycocyanobilin; Bilirubin beta-diglucuronide; L-Urobilinogen; I-Urobilinogen; D-Urobilinogen; L-Urobilin; Urobilin; D-Urobilin; Pheophytin a; Bacteriopheophytin; (3Z)-Phycoerythrobilin; (3Z)-Phytochromobilin; Precorrin 6Y; Precorrin 6X; Hydrogenobyrinate; Precorrin 3B; Precorrin 4; Precorrin 8X; Precorrin 5; Hydrogenobyrinate a,c diamide; Cob(II)yrinate a,c diamide; Cob(I)yrinate a,c diamide; Adenosyl cobyrinate a,c diamide; Adenosyl cobyrinate hexaamide; Adenosyl cobinamide; Adenosyl cobinamide phosphate; Adenosine-GDP-cobinamide; Bacteriochlorophyll a; Bacteriochlorophyll b; Cobalt-sirohydrochlorin; Cobalt-precorrin 4; Cobalt-precorrin 6; Cobalt-dihydro-precorrin 6; Cobalt-precorrin 8; 15,16-Dihydrobiliverdin; 13(1)-Hydroxy-magnesium-protoporphyrin IX 13-monomethyl ester; 13(1)-Oxo-magnesium-protoporphyrin IX 13-monomethyl ester; Divinylprotochlorophyllide; Divinyl chlorophyllide a; Divinylchlorophyll a; Zn-Bacteriochlorophyll a; L-Threonine O-3-phosphate; Fe2+; Fe3+; Heme A; Heme O; Cobalt-precorrin 5A; Cobalt-precorrin 5B; Cobalt-precorrin 7; 7(1)-Hydroxychlorophyllide a; Chlorophyllide b; Cobalt-factor III; Pheophorbide a; Red chlorophyll catabolite; Pyropheophorbide a; Primary fluorescent chlorophyll catabolite; 7(1)-Hydroxychlorophyll a; 3-Vinylbacteriochlorophyllide a; 3-Hydroxyethylbacteriochlorophyllide a; 3-Hydroxyethylchlorophyllide a; Bacteriochlorophyllide a; Bacteriochlorophyllide b; 8-Ethyl-12-methyl-3-vinylbacteriochlorophyllide d; Bacteriochlorophyllide d; Bacteriochlorophyllide c; Bacteriochlorophyll d; Bacteriochlorophyll c; Ferritin; 5-Oxo-delta-bilirubin; Geranylgeranyl bacteriochlorophyllide a; Fe-coproporphyrin III; 8,12-Diethyl-3-vinylbacteriochlorophyllide d; 12-Ethyl-8-propyl-3-vinylbacteriochlorophyllide d; 12-Ethyl-8-isobutyl-3-vinylbacteriochlorophyllide d; 8-Ethyl-12-methylbacteriochlorophyllide d; 8,12-Diethylbacteriochlorophyllide d; 12-Ethyl-8-propylbacteriochlorophyllide d; 12-Ethyl-8-isobutylbacteriochlorophyllide d; Geranylgeranyl bacteriochlorophyllide b; Nickel-sirohydrochlorin; Nickel-sirohydrochlorin a,c-diamide; 15,17(3)-Seco-F430-17(3)-acid; Bacteriochlorophyllide e; Biliverdin-IX-delta; Biliverdin-IX-beta; 5-Hydroxybenzimidazole; 12,18-Didecarboxysiroheme; Dihydro-heme d1; Heme d1; 5-Methoxybenzimidazole; 5-Methoxy-6-methylbenzimidazole

Modules complete in this genome
- Heme biosynthesis, archaea, siroheme => heme (M00847)

Related pathways
- Purine metabolism; Alanine, aspartate and glutamate metabolism; Glycine, serine and threonine metabolism; Riboflavin metabolism
